Pathway: Cyanoamino acid metabolism - Riemerella anatipestifer ATCC 11845 = DSM 15868
KEGG pathway ran00460
Organism: Riemerella anatipestifer ATCC 11845 = DSM 15868 (Prokaryotes > Bacteria > Bacteroidota > Riemerella)
Derived from the reference map by orthology, which does not show that the pathway is active here.
Class: Metabolism > Metabolism of other amino acids

Reactions:
- L-Asparagine => L-Aspartate. L-Asparagine + H2O <=> L-Aspartate + Ammonia (R00485, EC 3.5.1.1). Catalysed by L-asparaginase: Riean_0448.
- 3-Cyano-L-alanine => gamma-Glutamyl-beta-cyanoalanine. 3-Cyano-L-alanine + L-Glutamate <=> gamma-Glutamyl-beta-cyanoalanine + H2O (R03970, EC 2.3.2.2). Catalysed by gamma-glutamyltranspeptidase / glutathione hydrolase: Riean_0229.
- 3-Aminopropiononitrile => gamma-Glutamyl-beta-aminopropiononitrile. 3-Aminopropiononitrile + L-Glutamate <=> gamma-Glutamyl-beta-aminopropiononitrile + H2O (R03971, EC 2.3.2.2). Catalysed by gamma-glutamyltranspeptidase / glutathione hydrolase: Riean_0229.
- Glycine <=> L-Serine. 5,10-Methylenetetrahydrofolate + Glycine + H2O <=> Tetrahydrofolate + L-Serine (R00945, EC 2.1.2.1). Catalysed by glycine hydroxymethyltransferase: Riean_0763.
